Pyrimidine metabolism in Prevotella stercorea DSM 18206
Subsystem of EMBL GEMs Prevotella stercorea DSM 18206, a genome-scale metabolic model of Prevotella stercorea DSM 18206. It holds 3 reactions and 3 genes.
The model file names no subsystems; reactions are grouped by the subsystem or pathway that their identifiers have in BiGG, VMH, KEGG or MetaCyc, so a group may be only a fragment of its pathway.

reaction | equation | compartment | EC | gene rule | PMID
DCMP deaminase | DCMP + H+ + H2O <=> DUMP + Ammonium | cytosol | 3.5.4.12 | HMPREF0673_RS05260 [WP_007899026_1] | -
ITP:cytidine 5'-phosphotransferase | Cytidine + ITP => CMP + H+ + IDP | cytosol | 2.7.1.48 | udk [WP_007898320_1] | -
Uridine kinase (ITP:Uridine) | ITP + Uridine => H+ + IDP + UMP | cytosol | 2.7.1.48 | udk [WP_007898320_1] or HMPREF0673_RS07980 [WP_007900665_1] | -

Genes: HMPREF0673_RS05260, udk, HMPREF0673_RS07980